Lysine degradation - Corynebacterium glucuronolyticum
KEGG pathway cglu00310
Organism: Corynebacterium glucuronolyticum (Prokaryotes > Bacteria > Actinomycetota > Corynebacterium)
Derived from the reference map by orthology, which does not show that the pathway is active here.
Class: Metabolism > Amino acid metabolism

Reactions
* 5-Aminopentanoate <=> 5-Oxopentanoate. 5-Aminopentanoate + 2-Oxoglutarate <=> 5-Oxopentanoate + L-Glutamate (R02274, EC 2.6.1.48). Catalysed by 4-aminobutyrate aminotransferase / (S)-3-amino-2-methylpropionate transaminase / 5-aminovalerate transaminase: gabT (I6J20_11640).
* 5-Oxopentanoate <=> Glutarate. 5-Oxopentanoate + NAD+ + H2O <=> Glutarate + NADH + H+ (R02401, EC 1.2.1.20). Catalysed by succinate-semialdehyde dehydrogenase / glutarate-semialdehyde dehydrogenase: I6J20_05975, I6J20_09440, I6J20_11635, I6J20_11660.
* Enzyme N6-(dihydrolipoyl)lysine => Enzyme N6-(lipoyl)lysine. Enzyme N6-(dihydrolipoyl)lysine + NAD+ <=> Enzyme N6-(lipoyl)lysine + NADH + H+ (R07618, EC 1.8.1.4). Catalysed by dihydrolipoyl dehydrogenase: lpdA (I6J20_07975).
